EMBL GEMs Thermus amyloliquefaciens YIM 77409: Cofactor and Prosthetic Group Biosynthesis
Organism: Thermus amyloliquefaciens YIM 77409
95 reactions and 76 genes.
The model file names no subsystems; reactions are grouped by the subsystem or pathway that their identifiers have in BiGG, VMH, KEGG or MetaCyc, so a group may be only a fragment of its pathway.

reaction | equation | compartment | EC | gene rule | PMID
4-Hydroxy-L-threonine kinase | 4-Hydroxy-L-threonine + ATP => ADP + H+ + O-Phospho-4-hydroxy-L-threonine | cytosol | 2.7.1 | - | -
O-Phospho-4-hydroxy-L-threonine:2-oxoglutarate aminotransferase | L-Glutamate + 2-Oxo-3-hydroxy-4-phosphobutanoate <=> 2-Oxoglutarate + O-Phospho-4-hydroxy-L-threonine | cytosol | 2.6.1.52 | - | -
4-aminobenzoate synthase | 4-amino-4-deoxychorismate => 4-Aminobenzoate + H+ + Pyruvate | cytosol | 4.1.3.38 | WP_038055687.1 or WP_038058943.1 | -
Dihydropteroate synthase | 4-Aminobenzoate + 6-hydroxymethyl-dihydropterin pyrophosphate => Dihydropteroate + Diphosphate | cytosol | 2.5.1.15 | WP_038055047.1 | -
Dihydrofolate synthase | ATP + Dihydropteroate + L-Glutamate => ADP + 7,8-Dihydrofolate + H+ + Phosphate | cytosol | 6.3.2.17 | WP_038055047.1 or WP_038055254.1 or WP_038055800.1 | -
Dihydrofolate reductase | 7,8-Dihydrofolate + H+ + NADPH <=> NADP+ + 5,6,7,8-Tetrahydrofolate | cytosol | 1.5.1.3 | - | -
1-deoxy-D-xylulose 5-phosphate synthase | Glyceraldehyde 3-phosphate + H+ + Pyruvate => CO2 + 1-deoxy-D-xylulose 5-phosphate | cytosol | 2.2.1.7 | WP_038055064.1 | -
1-deoxy-D-xylulose reductoisomerase | 1-deoxy-D-xylulose 5-phosphate + H+ + NADPH => 2-C-methyl-D-erythritol 4-phosphate + NADP+ | cytosol | 1.1.1.267 | WP_038057383.1 | -
2-C-methyl-D-erythritol 4-phosphate cytidylyltransferase | 2-C-methyl-D-erythritol 4-phosphate + CTP + H+ => 4-(cytidine 5'-diphospho)-2-C-methyl-D-erythritol + Diphosphate | cytosol | 2.7.7.60 | WP_038055562.1 | -
4-(cytidine 5'-diphospho)-2-C-methyl-D-erythritol kinase | 4-(cytidine 5'-diphospho)-2-C-methyl-D-erythritol + ATP => 2-phospho-4-(cytidine 5'-diphospho)-2-C-methyl-D-erythritol + ADP + H+ | cytosol | 2.7.1.148 | WP_038055564.1 | -
2-C-methyl-D-erythritol 2,4-cyclodiphosphate synthase | 2-phospho-4-(cytidine 5'-diphospho)-2-C-methyl-D-erythritol => 2-C-methyl-D-erythritol 2,4-cyclodiphosphate + CMP | cytosol | 4.6.1.12 | - | -
2C-methyl-D-erythritol 2,4 cyclodiphosphate dehydratase | 2-C-methyl-D-erythritol 2,4-cyclodiphosphate + NADH => 1-hydroxy-2-methyl-2-(E)-butenyl 4-diphosphate + H2O + NAD+ | cytosol | - | WP_038058619.1 | -
1-hydroxy-2-methyl-2-(E)-butenyl 4-diphosphate reductase (dmpp) | H+ + 1-hydroxy-2-methyl-2-(E)-butenyl 4-diphosphate + NADH => Dimethylallyl diphosphate + H2O + NAD+ | cytosol | 1.17.1.2 | WP_038055752.1 or WP_038058487.1 | -
Dimethylallyltranstransferase | Dimethylallyl diphosphate + Isopentenyl diphosphate => Geranyl diphosphate + Diphosphate | cytosol | 2.5.1.1 | WP_038058777.1 | -
Geranyltranstransferase | Geranyl diphosphate + Isopentenyl diphosphate => Farnesyl diphosphate + Diphosphate | cytosol | 2.5.1.10 | WP_038055327.1 or WP_038057138.1 or WP_038058777.1 | -
Heme O synthase | Farnesyl diphosphate + H2O + Protoheme => Heme O + Diphosphate | cytosol | 2.5.1.- | WP_038055219.1 | -
Octaprenyl pyrophosphate synthase | Farnesyl diphosphate + 5 Isopentenyl diphosphate => All-trans-Octaprenyl diphosphate + 5 Diphosphate | cytosol | 2.5.1.90 | WP_038058303.1 | -
1,4-dihydroxy-2-naphthoate octaprenyltransferase | 1,4-Dihydroxy-2-naphthoate + All-trans-Octaprenyl diphosphate => 2-Demethylmenaquinone 8 + CO2 + H+ + Diphosphate | cytosol | - | - | -
S-adenosylmethione:2-demethylmenaquinone methyltransferase | 2-Demethylmenaquinone 8 + S-Adenosyl-L-methionine => S-Adenosyl-L-homocysteine + H+ + Menaquinone 8 | cytosol | - | WP_038055417.1 or WP_038055832.1 or WP_038058466.1 | -
L-aspartate oxidase | L-Aspartate + Menaquinone 8 => H+ + Iminoaspartate + Menaquinol 8 | cytosol | - | WP_038056796.1 | -
Quinolinate synthase | Dihydroxyacetone phosphate + Iminoaspartate => 2 H2O + Phosphate + Quinolinate | cytosol | 2.5.1.72 | WP_038056798.1 | -
Nicotinate-nucleotide diphosphorylase (carboxylating) | 2 H+ + 5-Phospho-alpha-D-ribose 1-diphosphate + Quinolinate => CO2 + Nicotinate D-ribonucleotide + Diphosphate | cytosol | 2.4.2.19 | WP_038058920.1 | -
Undecaprenyl diphosphate synthase | Farnesyl diphosphate + 8 Isopentenyl diphosphate => 8 Diphosphate + Undecaprenyl diphosphate | cytosol | 2.5.1, 2.5.1.31, 2.5.1. | WP_038055327.1 | -
Isopentenyl-diphosphate D-isomerase | Isopentenyl diphosphate <=> Dimethylallyl diphosphate | cytosol | 5.3.3.2 | WP_038057155.1 | -
1-hydroxy-2-methyl-2-(E)-butenyl 4-diphosphate reductase (ipdp) | H+ + 1-hydroxy-2-methyl-2-(E)-butenyl 4-diphosphate + NADH => H2O + Isopentenyl diphosphate + NAD+ | cytosol | 1.17.1.2 | WP_038055752.1 or WP_038058487.1 | -
Thiazole phosphate synthesis | ATP + L-Cysteine + 1-deoxy-D-xylulose 5-phosphate + L-Tyrosine => 4-Methyl-5-(2-phosphoethyl)-thiazole + L-Alanine + AMP + CO2 + H+ + H2O + Diphosphate + 4-Hydroxy-benzyl alcohol | cytosol | - | WP_038056743.1 | -
Thiamine-phosphate diphosphorylase | 2-Methyl-4-amino-5-hydroxymethylpyrimidine diphosphate + 4-Methyl-5-(2-phosphoethyl)-thiazole + H+ => Diphosphate + Thiamin monophosphate | cytosol | 2.5.1.3 | WP_038056739.1 or WP_038056749.1 | -
Thiamine-phosphate kinase | ATP + Thiamin monophosphate => ADP + Thiamine diphosphate | cytosol | 2.7.4.16 | WP_038055997.1 | -
Thiazole phosphate synthesis | ATP + Dehydroglycine + 1-deoxy-D-xylulose 5-phosphate + H+ + IscS with bound sulfur + NADPH => 4-Methyl-5-(2-phosphoethyl)-thiazole + AMP + CO2 + 2 H2O + IscS sulfur acceptor protein + NADP+ + Diphosphate | cytosol | - | - | -
ISC Cysteine desulfuration | L-Cysteine + IscS sulfur acceptor protein => L-Alanine + IscS with bound sulfur | cytosol | - | WP_038059050.1 | -
MoaD sulfuration (nadh, assumed) | IscS with bound sulfur + MoaD Protein with bound AMP + NADH => AMP + IscS sulfur acceptor protein + MoaD Protein with thiocarboxylate + NAD+ | cytosol | - | - | -
Molybdopterin synthase | Cyclic pyranopterin monophosphate + Cu2+ + 2 MoaD Protein with thiocarboxylate => 5 H+ + 2 MoaD Protein with carboxylate + Molybdopterin | cytosol | - | - | -
Molybdopterin synthase sulfurylase | ATP + H+ + MoaD Protein with carboxylate => MoaD Protein with bound AMP + Diphosphate | cytosol | - | - | -
Molybdopterin adenylyltransferase | ATP + H+ + Molybdopterin => Adenylated molybdopterin + Diphosphate | cytosol | 2.7.7.75 | WP_038055257.1 | -
Bis-molybdenum cofactor synthase | Molybdenum cofactor + Adenylated molybdopterin => AMP + Bis-molybdenum cofactor + Cu2+ | cytosol | - | WP_038057920.1 | -
Bis-molybdopterin guanine dinucleotide synthase (single GDP) | Bis-molybdenum cofactor + GTP + H+ => Bis-molybdopterin mono-guanine dinucleotide + Diphosphate | cytosol | - | WP_038056605.1 or WP_038057624.1 | -
Bis-molybdopterin guanine dinucleotide synthase | Bis-molybdopterin mono-guanine dinucleotide + GTP + H+ => Bis-molybdopterin guanine dinucleotide + Diphosphate | cytosol | - | WP_038056605.1 or WP_038057624.1 | -
Molybdenum cofactor synthase | 2 H+ + Molybdate + Adenylated molybdopterin => AMP + Cu2+ + H2O + Molybdenum cofactor | cytosol | - | WP_038057920.1 | -
S-adenosylmethione:2-demthylmenaquinole methyltransferase (menaquinone 8) | 2-Demethylmenaquinol 8 + S-Adenosyl-L-methionine => S-Adenosyl-L-homocysteine + H+ + Menaquinol 8 | cytosol | 2.1.1.163 | WP_038055417.1 or WP_038058464.1 | -
4-amino-2-methyl-5-phosphomethylpyrimidine synthetase | 5-amino-1-(5-phospho-D-ribosyl)imidazole + H2O + NAD+ => 4-Amino-2-methyl-5-phosphomethylpyrimidine + 2 Formate + 3 H+ + NADH | cytosol | - | WP_038056744.1 | -
Phosphomethylpyrimidine kinase | 4-Amino-2-methyl-5-phosphomethylpyrimidine + ATP => 2-Methyl-4-amino-5-hydroxymethylpyrimidine diphosphate + ADP | cytosol | 2.7.4.7 | WP_038056749.1 | -
Aspartate 1-decarboxylase | L-Aspartate + H+ => Beta-Alanine + CO2 | cytosol | 4.1.1.15 | WP_038057029.1 | -
Pantothenate synthase | Beta-Alanine + ATP + (R)-Pantoate => AMP + H+ + (R)-Pantothenate + Diphosphate | cytosol | 6.3.2.1 | WP_038055533.1 | -
Pantothenate kinase | ATP + (R)-Pantothenate => D-4'-Phosphopantothenate + ADP + H+ | cytosol | 2.7.1.33 | WP_038058050.1 | -
L-aspartate oxidase | L-Aspartate + Ubiquinone-8 => H+ + Iminoaspartate + Ubiquinol-8 | cytosol | - | WP_038056796.1 | -
L-aspartate oxidase | L-Aspartate + Fumarate => H+ + Iminoaspartate + Succinate | cytosol | 1.5.99 | WP_038056796.1 | -
L-aspartate oxidase | L-Aspartate + O2 => H+ + Hydrogen peroxide + Iminoaspartate | cytosol | 1.4.3.16 | WP_038056796.1 | -
Cyclic pyranopterin monophosphate synthase | GTP + H2O => Cyclic pyranopterin monophosphate + Diphosphate | cytosol | 4.1.99.18 | WP_038055055.1 and WP_038055759.1 | -
3,4-Dihydroxy-2-butanone-4-phosphate synthase | D-Ribulose 5-phosphate => 3,4-dihydroxy-2-butanone 4-phosphate + Formate + H+ | cytosol | 4.1.99.12 | WP_038058840.1 | -
Riboflavin synthase | 4-(1-D-Ribitylamino)-5-aminouracil + 3,4-dihydroxy-2-butanone 4-phosphate => 6,7-Dimethyl-8-(1-D-ribityl)lumazine + 2 H2O + Phosphate | cytosol | 2.5.1.78 | WP_038055301.1 | -
Riboflavin synthase | 2 6,7-Dimethyl-8-(1-D-ribityl)lumazine => 4-(1-D-Ribitylamino)-5-aminouracil + Riboflavin | cytosol | 2.5.1.9 | WP_038055301.1 or WP_038056450.1 | -
Riboflavin kinase | ATP + Riboflavin => ADP + FMN + H+ | cytosol | 2.7.1.26 | WP_038055695.1 or WP_038056119.1 | -
FMN adenylyltransferase | ATP + FMN + H+ => FAD + Diphosphate | cytosol | 2.7.7.2 | WP_038056119.1 | -
1,4-dihydroxy-2-napthoyl-CoA synthase | H+ + O-Succinylbenzoyl-CoA => 1,4-dihydroxy-2-napthoyl-CoA + H2O | cytosol | - | - | -
1,4-dihydroxy-2-napthoyl-CoA thioesterase | 1,4-dihydroxy-2-napthoyl-CoA + H2O => CoA + 1,4-Dihydroxy-2-naphthoate + H+ | cytosol | - | WP_038056498.1 | -
Erythrose 4-phosphate dehydrogenase | D-Erythrose 4-phosphate + H2O + NAD+ <=> 4-Phospho-D-erythronate + 2 H+ + NADH | cytosol | 1.2.1.72 | WP_038056942.1 | -
Erythronate 4-phosphate (4per) dehydrogenase | 4-Phospho-D-erythronate + NAD+ <=> H+ + NADH + 2-Oxo-3-hydroxy-4-phosphobutanoate | cytosol | 1.1.1.290 | - | -
GDP diphosphokinase | ATP + GDP => AMP + H+ + Guanosine 3',5'-bis(diphosphate) | cytosol | 2.7.6.5 | WP_038055422.1 | -
Guanosine-3',5'-bis(diphosphate) 3'-diphosphatase | H2O + Guanosine 3',5'-bis(diphosphate) => GDP + Diphosphate | cytosol | 3.1.7.2 | WP_038055169.1 | -
GTP cyclohydrolase I | GTP + H2O => 2-Amino-4-hydroxy-6-(erythro-1,2,3-trihydroxypropyl)dihydropteridine triphosphate + Formate + H+ | cytosol | 3.5.4.16 | WP_038058544.1 | -
Dihydroneopterin triphosphate pyrophosphatase | 2-Amino-4-hydroxy-6-(erythro-1,2,3-trihydroxypropyl)dihydropteridine triphosphate + H2O => Dihydroneopterin monophosphate + H+ + Diphosphate | cytosol | 3.6.1.67 | WP_038056669.1 | -
Dihydroneopterin monophosphate dephosphorylase | Dihydroneopterin monophosphate + H2O => Dihydroneopterin + Phosphate | cytosol | 3.6.1.- | WP_038056669.1 | -
Dihydroneopterin aldolase reversible | Dihydroneopterin <=> 6-hydroxymethyl dihydropterin + Glycolaldehyde | cytosol | 4.1.2.25 | WP_038057343.1 | -
6-hydroxymethyl-dihydropterin pyrophosphokinase | 6-hydroxymethyl dihydropterin + ATP => 6-hydroxymethyl-dihydropterin pyrophosphate + AMP + H+ | cytosol | 2.7.6.3 | WP_038055615.1 | -
GTP cyclohydrolase II (25drapp) | GTP + 3 H2O => 2,5-Diamino-6-(ribosylamino)-4-(3H)-pyrimidinone 5'-phosphate + Formate + 2 H+ + Diphosphate | cytosol | 3.5.4.25 | WP_038058840.1 | -
Diaminohydroxyphosphoribosylaminopryrimidine deaminase (25drapp) | 2,5-Diamino-6-(ribosylamino)-4-(3H)-pyrimidinone 5'-phosphate + H+ + H2O => 5-Amino-6-(5'-phosphoribosylamino)uracil + Ammonium | cytosol | 3.5.4.26 | WP_081914557.1 | -
5-amino-6-(5-phosphoribosylamino)uracil reductase | 5-Amino-6-(5'-phosphoribosylamino)uracil + H+ + NADPH => 5-Amino-6-(5'-phosphoribitylamino)uracil + NADP+ | cytosol | 1.1.1.193 | WP_081914557.1 | -
Pyrimidine phosphatase | 5-Amino-6-(5'-phosphoribitylamino)uracil + H2O => 4-(1-D-Ribitylamino)-5-aminouracil + Phosphate | cytosol | 3.1.3.- | - | -
GTP diphosphokinase | ATP + GTP => AMP + Guanosine 3'-diphosphate 5'-triphosphate + H+ | cytosol | 2.7.6.5 | WP_038055422.1 | -
Guanosine 3'-diphosphate 5'-triphosphate 3'-diphosphatase | Guanosine 3'-diphosphate 5'-triphosphate + H2O => GTP + Diphosphate | cytosol | 3.1.7.2 | WP_038055169.1 | -
Hydroxymethylpyrimidine kinase (ATP) | 4-Amino-5-hydroxymethyl-2-methylpyrimidine + ATP => 4-Amino-2-methyl-5-phosphomethylpyrimidine + ADP + H+ | cytosol | 2.7.1.49 | WP_038056749.1 | -
3-methyl-2-oxobutanoate hydroxymethyltransferase | 3-Methyl-2-oxobutanoate + H2O + 5,10-Methylenetetrahydrofolate => 2-Dehydropantoate + 5,6,7,8-Tetrahydrofolate | cytosol | 2.1.2.11 | WP_038057728.1 | -
2-dehydropantoate 2-reductase | 2-Dehydropantoate + H+ + NADPH => NADP+ + (R)-Pantoate | cytosol | 1.1.1.169 | WP_038056342.1 | -
NAD diphosphatase | H2O + NAD+ => AMP + 2 H+ + NMN | cytosol | 3.6.1.9 | WP_038057528.1 | -
Nicotinamide-nucleotide adenylyltransferase | ATP + H+ + NMN => NAD+ + Diphosphate | cytosol | 2.7.7.18 | WP_038055518.1 | -
NAD synthase (nh3) | ATP + Deamino-NAD+ + Ammonium => AMP + H+ + NAD+ + Diphosphate | cytosol | 6.3.1.5 | WP_038055339.1 and WP_038055345.1 | -
Nicotinamidase | H2O + Nicotinamide => Nicotinate + Ammonium | cytosol | 3.5.1.19 | WP_038055312.1 | -
Nicotinic acid mononucleotide pyrophosphorylase | ATP + H2O + Nicotinate + 5-Phospho-alpha-D-ribose 1-diphosphate => ADP + Nicotinate D-ribonucleotide + Phosphate + Diphosphate | cytosol | 6.3.4.21 | WP_038057009.1 | -
Phosphopantothenoylcysteine decarboxylase | N-((R)-4-Phosphopantothenoyl)-L-cysteine + H+ => CO2 + Pantetheine 4'-phosphate | cytosol | 4.1.1.36 | WP_038058283.1 | -
Pantetheine-phosphate adenylyltransferase | ATP + H+ + Pantetheine 4'-phosphate => Dephospho-CoA + Diphosphate | cytosol | 2.7.7.3 | WP_038056910.1 | -
Dephospho-CoA kinase | ATP + Dephospho-CoA => ADP + CoA + H+ | cytosol | 2.7.1.24 | WP_038056511.1 | -
Protoporphyrinogen oxidase (aerobic) | 1.5 O2 + Protoporphyrinogen IX => 3 H2O + Protoporphyrin | cytosol | 1.3.3.4 | WP_038055904.1 or WP_038057424.1 | -
Ferrochelatase | Fe2+ + Protoporphyrin => 2 H+ + Protoheme | cytosol | 4.99.1.1 | - | -
Tyrosine lyase | S-Adenosyl-L-methionine + NADPH + L-Tyrosine => P-Cresol + 5'-Deoxyadenosine + Dehydroglycine + H+ + L-Methionine + NADP+ | cytosol | 4.1.99.19 | WP_038056743.1 | -
5'-deoxyadenosine nuclosidase | 5'-Deoxyadenosine + H2O => 5'-deoxyribose + Adenine | cytosol | - | WP_038057757.1 | -
Glutamate-1-semialdehyde aminotransferase | L-Glutamate 1-semialdehyde <=> 5-Amino-4-oxopentanoate | cytosol | 5.4.3.8 | WP_038056924.1 | -
Porphobilinogen synthase | 2 5-Amino-4-oxopentanoate => H+ + 2 H2O + Porphobilinogen | cytosol | 4.2.1.24 | WP_038058197.1 | -
Hydroxymethylbilane synthase | H2O + 4 Porphobilinogen => Hydroxymethylbilane + 4 Ammonium | cytosol | 4.3.1.8 | WP_038055246.1 | -
Uroporphyrinogen-III synthase | Hydroxymethylbilane => H2O + Uroporphyrinogen III | cytosol | 4.2.1.75 | - | -
Uroporphyrinogen methyltransferase | 2 S-Adenosyl-L-methionine + Uroporphyrinogen III => 2 S-Adenosyl-L-homocysteine + Dihydrosirohydrochlorin + H+ | cytosol | 2.1.1.107 | WP_038056724.1 or WP_038056729.1 | -
Sirohydrochlorin dehydrogenase (NAD) | Dihydrosirohydrochlorin + NAD+ => H+ + NADH + Sirohydrochlorin | cytosol | 1.3.1.76 | WP_038056724.1 or WP_038056729.1 | -
Sirohydrochlorin ferrochelatase | Fe2+ + Sirohydrochlorin => 3 H+ + Siroheme | cytosol | 4.99.1.4 | WP_038056724.1 or WP_038056729.1 | -
Uroporphyrinogen decarboxylase (uroporphyrinogen III) | 4 H+ + Uroporphyrinogen III => 4 CO2 + Coproporphyrinogen III | cytosol | 4.1.1.37 | WP_038058993.1 | -
Glutamyl-tRNA reductase | L-Glutamyl-tRNA(Glu) + H+ + NADPH => L-Glutamate 1-semialdehyde + NADP+ + TRNA (Glu) | cytosol | 1.2.1.70 | WP_038058240.1 | -
Glutamyl-tRNA synthetase | ATP + L-Glutamate + TRNA (Glu) => AMP + L-Glutamyl-tRNA(Glu) + Diphosphate | cytosol | 6.1.1.24 | WP_038055898.1 | -